Target: EPB41L4A
Organism: Homo sapiens
Evidence: text mining, prediction, high-throughput screens or automatic expansion of pathway diagrams; not curated as such by hand
Identifier: Q9HCS5
Protein name: Band 4.1-like protein 4A

Text-mined or predicted regulation:
1. Transcription factors without a cited paper, each regulates transcription of EPB41L4A: BRF2, EOMES, GATA1, NFE2L1, NR1H3 [ReMap, DoRothEA confidence D]; CEBPA, CTCF, E2F1, E2F4, EGR1, ESR1, FOXA1, GATA2, GATA3, SPI1, STAT1, TFAP2C [PAZAR, DoRothEA confidence D]